MapMan bin: Cytoskeleton organisation > microfilament network > actin polymerisation > Arp2/3 actin polymerization initiation complex
Species: Digitaria exilis
Database: MapMan bin assignment (PLAZA 5.0)
Identifier: 20.2.2.1
Parent bin: Cytoskeleton organisation > microfilament network > actin polymerisation
Child terms with annotated genes: Cytoskeleton organisation > microfilament network > actin polymerisation > Arp2/3 actin polymerization initiation complex > component Arp2 (2); Cytoskeleton organisation > microfilament network > actin polymerisation > Arp2/3 actin polymerization initiation complex > component Arp3 (4); Cytoskeleton organisation > microfilament network > actin polymerisation > Arp2/3 actin polymerization initiation complex > component ArpC1 (2); Cytoskeleton organisation > microfilament network > actin polymerisation > Arp2/3 actin polymerization initiation complex > component ArpC2 (5); Cytoskeleton organisation > microfilament network > actin polymerisation > Arp2/3 actin polymerization initiation complex > component ArpC3 (2); Cytoskeleton organisation > microfilament network > actin polymerisation > Arp2/3 actin polymerization initiation complex > component ArpC4 (2); Cytoskeleton organisation > microfilament network > actin polymerisation > Arp2/3 actin polymerization initiation complex > component ArpC5 (2)

Cytoskeleton organisation > microfilament network > actin polymerisation > Arp2/3 actin polymerization initiation complex > component Arp2 (2):
Dexi4A01G0009280, Dexi4B01G0009660

Cytoskeleton organisation > microfilament network > actin polymerisation > Arp2/3 actin polymerization initiation complex > component Arp3 (4):
Dexi1A01G0019410 Dexi1B01G0018060 Dexi6A01G0002510 Dexi6B01G0002420

Cytoskeleton organisation > microfilament network > actin polymerisation > Arp2/3 actin polymerization initiation complex > component ArpC1 (2):
- Dexi1A01G0031460
- Dexi1B01G0030420

Cytoskeleton organisation > microfilament network > actin polymerisation > Arp2/3 actin polymerization initiation complex > component ArpC2 (5):
- Dexi4B01G0017640
- Dexi5A01G0022050
- Dexi5B01G0022150
- Dexi7A01G0012350
- Dexi7B01G0013050

Cytoskeleton organisation > microfilament network > actin polymerisation > Arp2/3 actin polymerization initiation complex > component ArpC3 (2):
Dexi1A01G0010330, Dexi1B01G0009720

Cytoskeleton organisation > microfilament network > actin polymerisation > Arp2/3 actin polymerization initiation complex > component ArpC4 (2):
Dexi9A01G0001220, Dexi9B01G0001130

Cytoskeleton organisation > microfilament network > actin polymerisation > Arp2/3 actin polymerization initiation complex > component ArpC5 (2):
Dexi8A01G0012520, Dexi8B01G0011340
